ORGLA02G0283200 targets
Oryza glaberrima, PlantRegMap

Method: promoter motif matches that lie in conserved elements or pass the FunTFBS conservation filter

Targets with a functional binding site (FunTFBS) (74):
EPlOGLG00000001796, EPlOGLG00000019501, ORGLA10G0162500, ORGLA10G0116900, ORGLA02G0272900, ORGLA02G0289200, ORGLA02G0118300, ORGLA02G0315600, ORGLA09G0158400, EPlOGLG00000032299, EPlOGLG00000038935, ORGLA06G0205800, ORGLA01G0180800, ORGLA12G0066600, EPlOGLG00000032609, ORGLA05G0165800, ORGLA03G0348300, EPlOGLG00000018640, ORGLA06G0286300, ORGLA01G0408000, ORGLA05G0170000, ORGLA03G0138300, ORGLA02G0156400, ORGLA10G0071000, ORGLA05G0141800,
ORGLA02G0222200, ORGLA07G0031700, EPlOGLG00000019959, ORGLA06G0274800, ORGLA11G0122100, ORGLA01G0217800, ORGLA07G0236300, ORGLA01G0089800, EPlOGLG00000032808, ORGLA06G0134900, ORGLA10G0022300, ORGLA03G0152400, EPlOGLG00000007182, ORGLA04G0225700, ORGLA03G0330700, EPlOGLG00000028568, ORGLA09G0144100, ORGLA03G0170900, EPlOGLG00000024261, EPlOGLG00000040469, ORGLA01G0396400, ORGLA10G0068700, ORGLA06G0292900, EPlOGLG00000037929, ORGLA01G0241600,
ORGLA09G0105900, ORGLA02G0126800, ORGLA05G0128800, EPlOGLG00000008282, ORGLA06G0265700, EPlOGLG00000014703, EPlOGLG00000022556, ORGLA04G0186200, ORGLA05G0140200, ORGLA05G0234100, EPlOGLG00000032931, ORGLA03G0105000, ORGLA10G0128100, ORGLA08G0209600, EPlOGLG00000020595, EPlOGLG00000032897, ORGLA05G0064900, EPlOGLG00000035181, ORGLA06G0134300, ORGLA01G0016700, ORGLA01G0383700, ORGLA05G0046000, EPlOGLG00000007770, ORGLA06G0035100

Targets with a motif in a conserved element (613):
ORGLA03G0353900, ORGLA06G0096200, EPlOGLG00000019416, ORGLA02G0211100, ORGLA01G0297800, EPlOGLG00000001503, ORGLA05G0189600, ORGLA04G0255500, ORGLA03G0053500, ORGLA03G0164200, ORGLA05G0151400, ORGLA09G0157500, EPlOGLG00000039665, ORGLA03G0129300, ORGLA05G0045600, EPlOGLG00000021428, ORGLA01G0142700, ORGLA02G0235300, ORGLA05G0014200, EPlOGLG00000027075, ORGLA07G0011900, EPlOGLG00000026122, ORGLA03G0037300, EPlOGLG00000019236, ORGLA04G0103300,
ORGLA10G0119700, ORGLA09G0085400, ORGLA03G0071400, ORGLA04G0184600, ORGLA05G0192600, EPlOGLG00000024654, ORGLA10G0070600, ORGLA06G0034200, EPlOGLG00000036098, ORGLA11G0068900, EPlOGLG00000024327, ORGLA03G0079700, ORGLA12G0192100, ORGLA10G0103200, ORGLA01G0295300, EPlOGLG00000024122, EPlOGLG00000008464, ORGLA06G0071000, ORGLA08G0199900, ORGLA03G0041800, ORGLA09G0091200, ORGLA04G0158200, ORGLA07G0163400, ORGLA02G0145600, ORGLA10G0053400,
ORGLA02G0312500, ORGLA12G0065000, ORGLA07G0098000, ORGLA07G0051400, EPlOGLG00000007679, ORGLA03G0138400, ORGLA01G0352900, EPlOGLG00000020011, ORGLA03G0068700, ORGLA09G0161500, ORGLA01G0205900, EPlOGLG00000029678, ORGLA01G0358900, EPlOGLG00000014954, ORGLA06G0011100, ORGLA06G0236100, ORGLA01G0391400, ORGLA08G0023800, ORGLA02G0150800, ORGLA08G0052500, EPlOGLG00000036422, ORGLA09G0084000, EPlOGLG00000024501, ORGLA08G0070500, ORGLA08G0122500,
ORGLA04G0180200, ORGLA04G0121200, ORGLA04G0109600, ORGLA11G0165400, ORGLA06G0229500, ORGLA03G0370400, ORGLA02G0136700, EPlOGLG00000037567, ORGLA08G0107900, ORGLA09G0010600, EPlOGLG00000015168, ORGLA02G0062600, ORGLA09G0153500, ORGLA05G0045700, ORGLA03G0329300, ORGLA03G0358700, ORGLA04G0080400, ORGLA03G0382600, ORGLA02G0180700, ORGLA05G0146600, EPlOGLG00000024051, ORGLA12G0012600, ORGLA10G0048900, ORGLA03G0000500, ORGLA03G0138200,
ORGLA09G0139000, ORGLA10G0082500, ORGLA08G0178300, ORGLA04G0108800, EPlOGLG00000026060, EPlOGLG00000018529, ORGLA03G0072400, ORGLA01G0289700, EPlOGLG00000006071, ORGLA01G0304900, ORGLA01G0247700, ORGLA07G0117400, ORGLA03G0074300, ORGLA04G0114100, EPlOGLG00000032452, ORGLA05G0199700, ORGLA08G0066400, EPlOGLG00000033566, EPlOGLG00000001053, EPlOGLG00000025513, ORGLA02G0252500, ORGLA05G0030500, ORGLA11G0180300, ORGLA01G0162800, ORGLA08G0091400,
ORGLA01G0062400, ORGLA11G0047900, ORGLA01G0144200, EPlOGLG00000015667, EPlOGLG00000020197, ORGLA02G0052000, EPlOGLG00000026211, ORGLA05G0008000, EPlOGLG00000023206, ORGLA01G0021000, ORGLA12G0114400, EPlOGLG00000029764, ORGLA05G0221200, ORGLA01G0320500, ORGLA04G0147900, EPlOGLG00000022512, ORGLA03G0000800, EPlOGLG00000003479, ORGLA03G0199700, ORGLA02G0296200, ORGLA02G0264200, ORGLA12G0130500, ORGLA01G0097200, ORGLA03G0306500, EPlOGLG00000014950,
EPlOGLG00000020156, ORGLA06G0001000, ORGLA01G0128900, ORGLA03G0212900, ORGLA04G0134500, EPlOGLG00000016580, ORGLA09G0041800, ORGLA09G0006100, ORGLA09G0085600, ORGLA05G0122800, EPlOGLG00000009392, ORGLA01G0044600, ORGLA02G0023300, EPlOGLG00000013733, ORGLA08G0184900, ORGLA03G0134200, EPlOGLG00000009990, EPlOGLG00000023970, ORGLA10G0147600, ORGLA03G0361200, ORGLA11G0183200, ORGLA03G0038100, ORGLA03G0033100, ORGLA10G0008200, ORGLA01G0369000,
ORGLA01G0403800, ORGLA01G0266500, ORGLA03G0137100, ORGLA04G0137300, ORGLA04G0049400, EPlOGLG00000024270, ORGLA02G0138300, EPlOGLG00000037735, ORGLA04G0131000, ORGLA03G0393600, ORGLA01G0069600, ORGLA05G0172900, ORGLA12G0049800, EPlOGLG00000031476, EPlOGLG00000029763, ORGLA02G0324200, EPlOGLG00000000969, ORGLA03G0277600, EPlOGLG00000027601, EPlOGLG00000010594, EPlOGLG00000024983, ORGLA11G0044300, ORGLA05G0016400, ORGLA02G0323800, ORGLA03G0178800,
ORGLA03G0407700, ORGLA03G0088500, ORGLA08G0000500, ORGLA07G0084600, ORGLA04G0215100, ORGLA11G0210100, ORGLA09G0165200, ORGLA10G0004500, ORGLA09G0124500, ORGLA02G0012200, ORGLA07G0164900, ORGLA01G0324800, ORGLA02G0279800, EPlOGLG00000014847, EPlOGLG00000033951, ORGLA01G0060400, ORGLA03G0221800, ORGLA02G0021400, ORGLA05G0046700, ORGLA11G0054200, EPlOGLG00000007550, EPlOGLG00000005177, EPlOGLG00000031852, EPlOGLG00000015302, ORGLA01G0222900,
ORGLA04G0172800, ORGLA09G0162800, EPlOGLG00000031495, ORGLA02G0083000, ORGLA06G0032500, EPlOGLG00000006727, ORGLA01G0058400, ORGLA03G0113300, ORGLA06G0133400, ORGLA03G0240100, ORGLA01G0080900, ORGLA01G0300600, EPlOGLG00000022993, ORGLA07G0096100, ORGLA03G0310600, ORGLA03G0150300, ORGLA02G0073300, ORGLA01G0203600, ORGLA05G0139600, ORGLA03G0080700, ORGLA01G0086300, ORGLA02G0308300, ORGLA01G0390500, ORGLA02G0133300, ORGLA10G0072500,
ORGLA07G0222800, ORGLA11G0045700, ORGLA02G0335500, ORGLA07G0150100, EPlOGLG00000021059, ORGLA03G0212300, EPlOGLG00000020039, ORGLA12G0001700, ORGLA01G0289600, ORGLA08G0094600, ORGLA08G0146800, EPlOGLG00000031890, ORGLA01G0160700, ORGLA02G0252600, ORGLA08G0085000, EPlOGLG00000035094, ORGLA05G0063700, ORGLA05G0032000, ORGLA04G0192900, ORGLA03G0288400, ORGLA04G0165700, ORGLA05G0041500, ORGLA02G0172400, ORGLA01G0128800, ORGLA08G0026400,
ORGLA12G0075900, ORGLA09G0136100, EPlOGLG00000006485, ORGLA02G0248800, ORGLA08G0092100, ORGLA10G0146100, EPlOGLG00000016991, ORGLA04G0088800, ORGLA07G0196700, ORGLA03G0020900, ORGLA07G0142100, EPlOGLG00000008043, ORGLA01G0128200, ORGLA04G0240700, ORGLA04G0116100, ORGLA05G0124500, ORGLA03G0332000, EPlOGLG00000010037, ORGLA07G0163900, ORGLA01G0406500, EPlOGLG00000014112, ORGLA03G0355500, ORGLA03G0177500, ORGLA05G0131300, ORGLA08G0063100,
ORGLA07G0130800, ORGLA04G0047600, EPlOGLG00000039681, ORGLA11G0022800, ORGLA05G0167300, EPlOGLG00000008452, ORGLA06G0195100, ORGLA03G0359500, ORGLA11G0032200, EPlOGLG00000001511, ORGLA12G0034300, ORGLA01G0024200, ORGLA01G0128500, EPlOGLG00000013741, ORGLA03G0153100, ORGLA02G0187000, ORGLA03G0093900, ORGLA08G0060200, EPlOGLG00000003561, ORGLA03G0325800, EPlOGLG00000029510, EPlOGLG00000028978, ORGLA01G0227100, ORGLA08G0192900, EPlOGLG00000031233,
ORGLA03G0366300, ORGLA04G0252800, ORGLA03G0211500, EPlOGLG00000010367, ORGLA07G0021000, ORGLA06G0056300, EPlOGLG00000019052, EPlOGLG00000036560, ORGLA03G0382700, ORGLA09G0063300, ORGLA12G0030000, ORGLA03G0138800, ORGLA07G0166400, EPlOGLG00000036793, ORGLA12G0131100, EPlOGLG00000016478, ORGLA05G0223400, EPlOGLG00000035463, ORGLA07G0252200, ORGLA03G0162700, EPlOGLG00000036870, ORGLA05G0037700, ORGLA06G0229100, ORGLA01G0168200, ORGLA04G0003200,
ORGLA01G0282600, EPlOGLG00000037841, ORGLA05G0243900, ORGLA03G0288500, ORGLA11G0210800, ORGLA07G0257100, ORGLA12G0117000, EPlOGLG00000014930, ORGLA02G0284300, ORGLA01G0206300, ORGLA03G0110700, EPlOGLG00000040973, ORGLA04G0135200, ORGLA10G0001800, ORGLA09G0016900, EPlOGLG00000001945, ORGLA08G0015900, ORGLA06G0011500, ORGLA03G0298300, ORGLA02G0045600, ORGLA03G0062800, ORGLA03G0281800, EPlOGLG00000016157, ORGLA02G0218300, ORGLA02G0104200,
ORGLA03G0186100, ORGLA01G0316600, ORGLA02G0030400, ORGLA07G0123000, ORGLA01G0245200, ORGLA05G0173800, EPlOGLG00000013450, ORGLA02G0197700, ORGLA04G0099300, ORGLA09G0043500, ORGLA02G0048400, ORGLA01G0268100, ORGLA02G0140000, ORGLA07G0218400, ORGLA05G0140300, ORGLA06G0265600, EPlOGLG00000021494, ORGLA08G0037700, EPlOGLG00000025523, EPlOGLG00000013778, ORGLA02G0360900, ORGLA11G0118000, ORGLA09G0120800, ORGLA01G0041600, EPlOGLG00000001993,
ORGLA06G0062900, EPlOGLG00000025105, ORGLA03G0328400, EPlOGLG00000008608, EPlOGLG00000015905, ORGLA01G0236900, EPlOGLG00000012201, EPlOGLG00000019651, ORGLA06G0038900, ORGLA01G0144800, ORGLA01G0253300, EPlOGLG00000021919, ORGLA01G0314800, ORGLA05G0050100, ORGLA04G0179600, ORGLA10G0107100, ORGLA08G0215300, ORGLA07G0243900, ORGLA01G0288000, ORGLA12G0041100, ORGLA03G0268800, ORGLA01G0406600, ORGLA08G0039800, ORGLA03G0076000, EPlOGLG00000030793,
ORGLA03G0145100, ORGLA01G0003600, ORGLA09G0167900, ORGLA11G0006000, ORGLA03G0340900, ORGLA06G0147000, ORGLA01G0325400, ORGLA02G0145700, EPlOGLG00000012381, ORGLA05G0036800, EPlOGLG00000001931, ORGLA01G0258100, EPlOGLG00000007962, EPlOGLG00000017962, ORGLA03G0165900, EPlOGLG00000010097, ORGLA02G0306800, ORGLA09G0128300, EPlOGLG00000040724, ORGLA01G0353400, ORGLA02G0251400, ORGLA01G0042000, EPlOGLG00000017721, EPlOGLG00000022898, ORGLA03G0033600,
EPlOGLG00000021154, ORGLA03G0035800, EPlOGLG00000001376, EPlOGLG00000016567, ORGLA06G0082900, EPlOGLG00000019457, ORGLA06G0278200, ORGLA12G0134500, ORGLA05G0040200, EPlOGLG00000024232, ORGLA03G0032600, ORGLA10G0037400, ORGLA03G0151100, ORGLA01G0281000, ORGLA03G0114700, ORGLA04G0180300, ORGLA02G0115400, ORGLA11G0114600, ORGLA11G0213200, ORGLA04G0246100, EPlOGLG00000024071, ORGLA03G0061700, ORGLA04G0262200, ORGLA02G0032300, EPlOGLG00000031409,
ORGLA03G0313000, ORGLA03G0374700, ORGLA02G0094900, ORGLA01G0129200, ORGLA12G0046500, ORGLA01G0030500, ORGLA09G0003200, ORGLA04G0185700, ORGLA09G0029300, EPlOGLG00000019684, ORGLA04G0160500, ORGLA07G0243200, ORGLA01G0310100, EPlOGLG00000015258, ORGLA03G0310500, ORGLA03G0373600, ORGLA07G0240100, ORGLA12G0172300, EPlOGLG00000004703, EPlOGLG00000001263, ORGLA06G0032700, ORGLA12G0201800, ORGLA09G0026700, EPlOGLG00000024262, ORGLA12G0003500,
ORGLA08G0187700, EPlOGLG00000001587, ORGLA01G0046500, ORGLA11G0121700, ORGLA02G0202600, EPlOGLG00000004463, ORGLA03G0049500, ORGLA01G0162700, ORGLA03G0148600, ORGLA08G0187100, ORGLA02G0063000, EPlOGLG00000024258, EPlOGLG00000020539, EPlOGLG00000007217, EPlOGLG00000010063, ORGLA04G0160200, EPlOGLG00000028926, ORGLA09G0006500, ORGLA01G0081200, EPlOGLG00000031047, ORGLA09G0143300, ORGLA03G0169400, ORGLA03G0015000, ORGLA01G0407400, ORGLA05G0083700,
ORGLA02G0330400, ORGLA03G0113900, EPlOGLG00000003059, ORGLA04G0174800, ORGLA03G0064900, EPlOGLG00000033010, EPlOGLG00000014585, ORGLA03G0313100, ORGLA06G0167400, EPlOGLG00000024445, ORGLA06G0207700, EPlOGLG00000008116, ORGLA03G0049600, ORGLA11G0070500, ORGLA02G0308500, ORGLA04G0043700, ORGLA01G0376400, EPlOGLG00000020576, ORGLA02G0049600, EPlOGLG00000026440, ORGLA08G0057300, ORGLA01G0131000, ORGLA12G0148800, ORGLA02G0036300, ORGLA01G0200000,
ORGLA06G0172200, EPlOGLG00000016870, EPlOGLG00000003115, EPlOGLG00000029704, ORGLA03G0384100, ORGLA01G0069500, EPlOGLG00000020037, ORGLA07G0008800, ORGLA03G0240000, ORGLA04G0166700, ORGLA03G0070900, EPlOGLG00000026802, ORGLA12G0051600, ORGLA01G0211300, EPlOGLG00000020210, ORGLA07G0137100, ORGLA01G0028900, ORGLA06G0281100, ORGLA01G0182500, EPlOGLG00000022881, ORGLA08G0156000, ORGLA01G0150900, ORGLA01G0051900, ORGLA02G0006800, ORGLA01G0175400,
EPlOGLG00000024503, ORGLA07G0187400, ORGLA02G0231000, ORGLA04G0219800, EPlOGLG00000014669, ORGLA03G0091200, ORGLA02G0088000, EPlOGLG00000032357, ORGLA08G0005100, ORGLA04G0129800, ORGLA03G0072500, ORGLA03G0086500, ORGLA01G0106100, ORGLA05G0110600, ORGLA03G0194700, ORGLA02G0233400, ORGLA03G0310400, ORGLA03G0370300, EPlOGLG00000020597, ORGLA06G0046400, ORGLA03G0302200, EPlOGLG00000035137, ORGLA04G0100100, EPlOGLG00000006324, ORGLA09G0096400,
ORGLA03G0171000, ORGLA07G0096200, ORGLA09G0024800, ORGLA03G0242300, ORGLA10G0118900, EPlOGLG00000026785, ORGLA03G0071000, ORGLA10G0081500, ORGLA01G0130000, EPlOGLG00000040512, ORGLA01G0005500, ORGLA01G0129000, ORGLA04G0059700
